Methionine Metabolism in Haloechinothrix alba DSM 45207
Subsystem of EMBL GEMs Haloechinothrix alba DSM 45207, a genome-scale metabolic model of Haloechinothrix alba DSM 45207. It holds 19 reactions and 12 genes.
The model file names no subsystems; reactions are grouped by the subsystem or pathway that their identifiers have in BiGG, VMH, KEGG or MetaCyc, so a group may be only a fragment of its pathway.

reaction | equation | compartment | EC | gene rule | PMID
Homoserine O trans acetylase | Acetyl-CoA + L-Homoserine ⇌ CoA + O Acetyl L homoserine | cytosol | 2.3.1.31 | - | -
O acetylhomoserine  thiol  lyase | Hydrogen sulfide + O Acetyl L homoserine → Acetate + H+ + L-Homocysteine | cytosol | 2.5.1.49 | WP_089300892.1 | -
Adenosylhomocysteinase | S-Adenosyl-L-homocysteine + H2O ⇌ Adenosine + L-Homocysteine | cytosol | 3.3.1.1 | WP_089302624.1 | -
Cystathionine beta synthase | L-Homocysteine + L-Serine → L-Cystathionine + H2O | cytosol | 4.2.1.22 | WP_089299759.1 | -
Cystathionine g lyase | L-Cystathionine + H2O → 2-Oxobutanoate + L-Cysteine + Ammonium | cytosol | 4.4.1.1 | WP_089300892.1 | -
Metb1 | L-Cysteine + O Acetyl L homoserine → Acetate + L-Cystathionine + H+ | cytosol | 2.5.1.48 | WP_089300892.1 | -
Cystathionine b-lyase | L-Cystathionine + H2O → L-Homocysteine + Ammonium + Pyruvate | cytosol | 4.4.1.8 | WP_089300892.1 | -
Homocysteine S-methyltransferase | S-Adenosyl-L-methionine + L-Homocysteine → S-Adenosyl-L-homocysteine + H+ + L-Methionine | cytosol | 2.1.1.10 | WP_089300357.1 | -
Methionine adenosyltransferase | ATP + H2O + L-Methionine → S-Adenosyl-L-methionine + Phosphate + Diphosphate | cytosol | 2.5.1.6 | WP_089302076.1 or WP_089302621.1 | -
Methionine g lyase | H2O + L-Methionine → 2-Oxobutanoate + Ammonium + Methanethiol | cytosol | 4.4.1.11 | WP_089300892.1 | -
Methionine oxidation (spontaneous) | Hydrogen peroxide + L-Methionine → H2O + L-Methionine Sulfoxide | cytosol | - | none (spontaneous) | -
L-methionine-S-oxide reductase | L-Methionine Sulfoxide + Reduced thioredoxin → H2O + L-Methionine + Oxidized thioredoxin | cytosol | 1.8.4.14 | (WP_089299461.1 and WP_089299657.1) or (WP_089299657.1 and WP_089300093.1) or (WP_089299657.1 and WP_089303051.1) | -
Methionine oxidation 2 (spontaneous) | Hydrogen peroxide + L-Methionine → H2O + L-methionine-R-sulfoxide | cytosol | - | none (spontaneous) | -
L-methionine-R-sulfoxide reductase | L-methionine-R-sulfoxide + Reduced thioredoxin → H2O + L-Methionine + Oxidized thioredoxin | cytosol | 1.8.4.14 | WP_089301186.1 | -
Methionine synthase | 5-Methyltetrahydrofolate + L-Homocysteine → H+ + L-Methionine + 5,6,7,8-Tetrahydrofolate | cytosol | 2.1.1.13 | WP_089302623.1 | -
O-succinylhomoserine lyase (L-cysteine) | L-Cysteine + O-Succinyl-L-homoserine → L-Cystathionine + H+ + Succinate | cytosol | 2.5.1.48 | WP_089300892.1 | -
Homoserine O-succinyltransferase | L-Homoserine + Succinyl-CoA → CoA + O-Succinyl-L-homoserine | cytosol | 2.3.1.46 | - | -
O-succinylhomoserine lyase (H2S) | Hydrogen sulfide + O-Succinyl-L-homoserine → H+ + L-Homocysteine + Succinate | cytosol | 2.5.1.48 | WP_089300892.1 | -
O succinylhomoserine lyase  elimination   reversible | H2O + O-Succinyl-L-homoserine → 2-Oxobutanoate + H+ + Ammonium + Succinate | cytosol | 4.2.99.9 | WP_089300892.1 | -